glutaminyl-tRNAgln biosynthesis via transamidation

Organism: Phyllostachys edulis
Source: MosobambooCyc enzyme list, placed on PMN pathways by enzyme name (computationally predicted pathway/genome database)

Identifier: PWY-5921
Pathway class: Aminoacyl-tRNA Charging
Linked pathways: L-glutamate -> L-glutamate Biosynthesis
Evidence in the reference record: computational

Summary (from the reference record of this pathway):
The production of glutaminyl-tRNA-gln can occur in two different ways. In Gram-negative bacteria and in the cytosol of eukaryotic cells, there are separate tRNA synthetases for charging tRNAgln with L-glutamine and tRNAGlu with L-glutamate (see tRNA charging). However, Gram-positive bacteria (such as Bacillus subtilis), archaea and the chloroplasts and mitochondria of eukaryotic cells lack a synthetase for charging tRNAgln with L-glutamine (although in some protists and fungi, it is imported from the cytosol into mitochondria). This results in a misacylation of tRNAgln with L-glutamate by a nondiscriminating glutamyl-tRNAGlx synthetase. A second enzyme, glutamyl-tRNAGln amidotransferase, is used to transamidate the misacylated glutamyl-tRNA(gln) to glutaminyl-tRNA-gln. In [PMID 9342321] and in [PMID 18441100]). Other tRNA-dependent amino acid transformations have been reported for asparaginyl-tRNA, selenocysteinyl-tRNA and formylmethionyl-tRNA (reviewed in [PMID 9048478]).

Steps:
1. a tRNAGln + L-glutamate + ATP => an L-glutamyl-[tRNAGln] + AMP + diphosphate (EC 6.1.1.24; RXN-9386)
   no enzyme is linked to this step in the database
2. ATP + an L-glutamyl-[tRNAGln] => a 5-phosphooxy-L-glutamyl-[tRNAGln] + ADP (RXN-20082)
   no enzyme is linked to this step in the database
3. L-glutamine + H2O => L-glutamate + ammonia + H+ (EC 3.5.1.38, 3.5.1.2; GLUTAMIN-RXN)
   enzyme: glutaminase, encoded by PH02Gene00063, PH02Gene00131, PH02Gene28153, PH02Gene33085, PH02Gene33086, PH02Gene33087, PH02Gene33089, PH02Gene33090, PH02Gene33091, PH02Gene33092, PH02Gene33094, PH02Gene35885, PH02Gene29668, PH02Gene42481, PH02Gene42482, PH02Gene42483, PH02Gene47388, PH02Gene47390, PH02Gene47695, PH02Gene47696, PH02Gene33401, PH02Gene14527, PH02Gene20418, PH02Gene20647, PH02Gene24719, PH02Gene24720, PH02Gene26946, PH02Gene43525, PH02Gene43526, PH02Gene33569, PH02Gene04199, PH02Gene50065, PH02Gene47415, PH02Gene47850, PH02Gene06235, PH02Gene14641, PH02Gene16224, PH02Gene18333, PH02Gene18407, PH02Gene22023, PH02Gene10261, PH02Gene05031, PH02Gene25084, PH02Gene26907, PH02Gene08783, PH02Gene23545, PH02Gene07375, PH02Gene03391, PH02Gene38234, PH02Gene45007, PH02Gene35225, PH02Gene41458, PH02Gene17054, PH02Gene01882, PH02Gene23326, PH02Gene17420, PH02Gene46208, PH02Gene40455, PH02Gene42488, PH02Gene46881, PH02Gene05300, PH02Gene00503, PH02Gene22333, PH02Gene32761, PH02Gene01691, PH02Gene46762, PH02Gene47692, PH02Gene47693, PH02Gene18706, PH02Gene01414, PH02Gene51364, PH02Gene06351, PH02Gene06371, PH02Gene22243, PH02Gene17339, PH02Gene19050, PH02Gene19986, PH02Gene22172, PH02Gene02758, PH02Gene36458, PH02Gene50517
4. a 5-phosphooxy-L-glutamyl-[tRNAGln] + ammonium => an L-glutaminyl-[tRNAGln] + phosphate + H+ (RXN-20083)
   no enzyme is linked to this step in the database
   follows step 2

Genes (81): PH02Gene00063, PH02Gene00131, PH02Gene28153, PH02Gene33085, PH02Gene33086, PH02Gene33087, PH02Gene33089, PH02Gene33090, PH02Gene33091, PH02Gene33092, PH02Gene33094, PH02Gene35885, PH02Gene29668, PH02Gene42481, PH02Gene42482, PH02Gene42483, PH02Gene47388, PH02Gene47390, PH02Gene47695, PH02Gene47696, PH02Gene33401, PH02Gene14527, PH02Gene20418, PH02Gene20647, PH02Gene24719, PH02Gene24720, PH02Gene26946, PH02Gene43525, PH02Gene43526, PH02Gene33569, PH02Gene04199, PH02Gene50065, PH02Gene47415, PH02Gene47850, PH02Gene06235, PH02Gene14641, PH02Gene16224, PH02Gene18333, PH02Gene18407, PH02Gene22023, PH02Gene10261, PH02Gene05031, PH02Gene25084, PH02Gene26907, PH02Gene08783, PH02Gene23545, PH02Gene07375, PH02Gene03391, PH02Gene38234, PH02Gene45007, PH02Gene35225, PH02Gene41458, PH02Gene17054, PH02Gene01882, PH02Gene23326, PH02Gene17420, PH02Gene46208, PH02Gene40455, PH02Gene42488, PH02Gene46881, PH02Gene05300, PH02Gene00503, PH02Gene22333, PH02Gene32761, PH02Gene01691, PH02Gene46762, PH02Gene47692, PH02Gene47693, PH02Gene18706, PH02Gene01414, PH02Gene51364, PH02Gene06351, PH02Gene06371, PH02Gene22243, PH02Gene17339, PH02Gene19050, PH02Gene19986, PH02Gene22172, PH02Gene02758, PH02Gene36458, PH02Gene50517
